iIN800 (YeastsModels): Phospholipid biosynthesis
Organism: Saccharomyces cerevisiae S288C
53 reactions and 41 genes.

reaction | equation | compartment | EC | gene rule | PMID
Phosphatidate cytidylyltransferase | CTP_C9H16N3O14P3 + phosphatidate_C5H7O8PR2 <-> CDP-diacylglycerol_C14H19N3O15P2R2 + diphosphate_H4O7P2 | mitochondrion | 2.7.7.41 | CDS1 [YBR029C] | -
CDP-diacylglycerol--serine O-phosphatidyltransferase | CDP-diacylglycerol_C14H19N3O15P2R2 + L-serine_C3H7NO3 <-> CMP_C9H14N3O8P + phosphatidylserine_C8H12NO10PR2 | mitochondrion | 2.7.8.8 | CHO1 [YER026C] | -
CDP-diacylglycerol--glycerol-3-phosphate 3-phosphatidyltransferase | CDP-diacylglycerol_C14H19N3O15P2R2 + sn-glycerol 3-phosphate_C3H9O6P <-> CMP_C9H14N3O8P + phosphatidylglycerophosphate_C8H14O13P2R2 | mitochondrion | 2.7.8.5 | PGS1 [YCL004W] | -
Phosphatidylglycerol phosphate phosphatase A | phosphatidylglycerophosphate_C8H14O13P2R2 -> phosphate_H3O4P + phosphatidylglycerol_C8H13O10PR2 | mitochondrion | 3.1.3.27 | - | -
Cardiolipin synthetase | CDP-diacylglycerol_C14H19N3O15P2R2 + phosphatidylglycerol_C8H13O10PR2 -> cardiolipin_C13H18O17P2R4 + CMP_C9H14N3O8P | mitochondrion | 2.7.8.- | CRD1 [YDL142C] | -
Phosphatidylserine decarboxylase proenzyme 1, mitochondrial | phosphatidylserine_C8H12NO10PR2 -> CO2_CO2 + phosphatidylethanolamines_C7H12NO8PR2 | mitochondrion | 4.1.1.65 | PSD1 [YNL169C] | -
Choline kinase | ATP_C10H16N5O13P3 + choline_C5H14NO -> ADP_C10H15N5O10P2 + choline phosphate_C5H14NO4P | cytosol | 2.7.1.32 | CKI1 [YLR133W] | -
Choline-phosphate cytidylyltransferase | choline phosphate_C5H14NO4P + CTP_C9H16N3O14P3 -> CDP-choline_C14H26N4O11P2 + diphosphate_H4O7P2 | cytosol | 2.7.7.15 | PCT1 [YGR202C] | -
Cholinephosphotransferase 1 | CDP-choline_C14H26N4O11P2 + diglycerides_C5H6O5R2 -> CMP_C9H14N3O8P + phosphatidylcholines_C10H19NO8PR2 | cytosol | 2.7.8.2 | CPT1 [YNL130C] | -
CDP-diacylglycerol--serine O-phosphatidyltransferase | CDP-diacylglycerol_C14H19N3O15P2R2 + L-serine_C3H7NO3 <-> CMP_C9H14N3O8P + phosphatidylserine_C8H12NO10PR2 | cytosol | 2.7.8.8 | CHO1 [YER026C] | -
Choline/ethanolaminephosphotransferase 1 | CDP-ethanolamine_C11H20N4O11P2 + diglycerides_C5H6O5R2 <-> CMP_C9H14N3O8P + phosphatidylethanolamines_C7H12NO8PR2 | cytosol | 2.7.8.1 | EPT1 [YHR123W] | -
Phosphatidylethanolamine N-methyltransferase | phosphatidylethanolamines_C7H12NO8PR2 + S-adenosyl-L-methionine_C15H22N6O5S -> phosphatidyl-N-methylethanolamine_C8H14NO8PR2 + S-adenosyl-L-homocysteine_C14H20N6O5S | cytosol | 2.1.1.17 | CHO2 [YGR157W] | -
Methylene-fatty-acyl-phospholipid synthase | phosphatidyl-N-methylethanolamine_C8H14NO8PR2 + S-adenosyl-L-methionine_C15H22N6O5S -> phosphatidyl-N-dimethylethanolamine_C9H16NO8PR2 + S-adenosyl-L-homocysteine_C14H20N6O5S | cytosol | 2.1.1.16 | OPI3 [YJR073C] | -
Methylene-fatty-acyl-phospholipid synthase | phosphatidyl-N-dimethylethanolamine_C9H16NO8PR2 + S-adenosyl-L-methionine_C15H22N6O5S -> phosphatidylcholines_C10H19NO8PR2 + S-adenosyl-L-homocysteine_C14H20N6O5S | cytosol | 2.1.1.16 | OPI3 [YJR073C] | -
Lysophospholipase NTE1 | phosphatidylcholines_C10H19NO8PR2 -> acyl acids + glycerophosphatidylcholine | cytosol | 3.1.1.5 | NTE1 [YML059C] | -
Sporulation-specific protein 22 | 2 phosphatidylcholines_C10H19NO8PR2 -> acyl acids + glycerophosphatidylcholine + lysophosphatidylcholine_C10H22NO7P | cytosol | - | SPO22 [YIL073C] | -
Lysophospholipase 1 | lysophosphatidylcholine_C10H22NO7P -> acyl acids + glycerophosphatidylcholine | cytosol | 3.1.1.5 | PLB1 [YMR008C] | -
Lysophospholipase 2 | lysophosphatidylcholine_C10H22NO7P -> acyl acids + glycerophosphatidylcholine | cytosol | 3.1.1.5 | PLB2 [YMR006C] | -
Lysophospholipase 3 | lysophosphatidylcholine_C10H22NO7P -> acyl acids + glycerophosphatidylcholine | cytosol | 3.1.1.5 | PLB3 [YOL011W] | -
Phosphatidylserine decarboxylase proenzyme 2 | phosphatidylserine_C8H12NO10PR2 -> CO2_CO2 + phosphatidylethanolamines_C7H12NO8PR2 | cytosol | 4.1.1.65 | PSD2 [YGR170W] | -
Phosphatidate cytidylyltransferase | CTP_C9H16N3O14P3 + phosphatidate_C5H7O8PR2 <-> CDP-diacylglycerol_C14H19N3O15P2R2 + diphosphate_H4O7P2 | cytosol | 2.7.7.41 | CDS1 [YBR029C] | -
CDP-diacylglycerol--inositol 3-phosphatidyltransferase | CDP-diacylglycerol_C14H19N3O15P2R2 + myo-inositol_C6H12O6 -> 1-phosphatidyl-1D-myo-inositols_C11H17O13PR2 + CMP_C9H14N3O8P | cytosol | 2.7.8.11 | PIS1 [YPR113W] | -
Phosphatidylinositol 4-kinase LSB6 | 1-phosphatidyl-1D-myo-inositols_C11H17O13PR2 + ATP_C10H16N5O13P3 -> 1-phosphatidyl-1D-myo-inositol 4-phosphates_C11H18O16P2R2 + ADP_C10H15N5O10P2 | cytosol | 2.7.1.67 | LSB6 [YJL100W] | -
Inositol-1,4,5-trisphosphate 5-phosphatase | 1-phosphatidyl-1D-myo-inositol 4-phosphates_C11H18O16P2R2 -> 1-phosphatidyl-1D-myo-inositols_C11H17O13PR2 + phosphate_H3O4P | cytosol | 3.1.3.56 | INP52 [YNL106C] | -
Phosphatidylinositol 4-kinase PIK1 | 1-phosphatidyl-1D-myo-inositols_C11H17O13PR2 + ATP_C10H16N5O13P3 -> 1-phosphatidyl-1D-myo-inositol 4-phosphates_C11H18O16P2R2 + ADP_C10H15N5O10P2 | cytosol | 2.7.1.67 | PIK1 [YNL267W] | -
Inositol-1,4,5-trisphosphate 5-phosphatase 3 | 1-phosphatidyl-1D-myo-inositol 4-phosphates_C11H18O16P2R2 -> 1-phosphatidyl-1D-myo-inositols_C11H17O13PR2 + phosphate_H3O4P | cytosol | 3.1.3.36 | INP53 [YOR109W] | -
Phosphatidylinositol 4-kinase STT4 | 1-phosphatidyl-1D-myo-inositols_C11H17O13PR2 + ATP_C10H16N5O13P3 -> 1-phosphatidyl-1D-myo-inositol 4-phosphates_C11H18O16P2R2 + ADP_C10H15N5O10P2 | cytosol | 2.7.1.67 | STT4 [YLR305C] | -
Probable phosphatidylinositol-4-phosphate 5-kinase MSS4 | 1-phosphatidyl-1D-myo-inositol 4-phosphates_C11H18O16P2R2 + ATP_C10H16N5O13P3 -> 1-phosphatidyl-1D-myo-inositol 4,5-bisphosphates_C11H19O19P3R2 + ADP_C10H15N5O10P2 | cytosol | 2.7.1.68 | MSS4 [YDR208W] | -
Phosphatidylinositol 4,5-bisphosphate 5-phosphatase | 1-phosphatidyl-1D-myo-inositol 4,5-bisphosphates_C11H19O19P3R2 -> 1-phosphatidyl-1D-myo-inositol 4-phosphates_C11H18O16P2R2 + phosphate_H3O4P | cytosol | 3.1.3.- | INP51 [YIL002C] | -
Phosphoinositide phosphatase SAC1 | 1-phosphatidyl-1D-myo-inositol 4-phosphates_C11H18O16P2R2 -> 1-phosphatidyl-1D-myo-inositols_C11H17O13PR2 + phosphate_H3O4P | cytosol | - | SAC1 [YKL212W] | -
Phosphatidylinositol kinase homolog TOR1 | 1-phosphatidyl-1D-myo-inositols_C11H17O13PR2 + ATP_C10H16N5O13P3 -> 1-phosphatidyl-1D-myo-inositol 3-phosphates_C11H18O16P2R2 + ADP_C10H15N5O10P2 | cytosol | 2.7.11.1 | TOR1 [YJR066W] | -
1-phosphatidylinositol-3-phosphate 5-kinase FAB1 | 1-phosphatidyl-1D-myo-inositol 3-phosphates_C11H18O16P2R2 + ATP_C10H16N5O13P3 -> 1-phosphatidyl-1D-myo-inositol 3,5-bisphosphates_C11H19O19P3R2 + ADP_C10H15N5O10P2 | cytosol | 2.7.1.150 | FAB1 [YFR019W] | -
Polyphosphoinositide phosphatase | 1-phosphatidyl-1D-myo-inositol 3,5-bisphosphates_C11H19O19P3R2 -> 1-phosphatidyl-1D-myo-inositol 3-phosphates_C11H18O16P2R2 + phosphate_H3O4P | cytosol | 3.1.3.- | FIG4 [YNL325C] | -
Inositol-1,4,5-trisphosphate 5-phosphatase | 1-phosphatidyl-1D-myo-inositol 3-phosphates_C11H18O16P2R2 -> 1-phosphatidyl-1D-myo-inositols_C11H17O13PR2 + phosphate_H3O4P | cytosol | 3.1.3.56 | INP52 [YNL106C] | -
Phosphatidylinositol 4-kinase TOR2 | 1-phosphatidyl-1D-myo-inositols_C11H17O13PR2 + ATP_C10H16N5O13P3 -> 1-phosphatidyl-1D-myo-inositol 3-phosphates_C11H18O16P2R2 + ADP_C10H15N5O10P2 | cytosol | 2.7.11.1 | TOR2 [YKL203C] | -
Inositol-1,4,5-trisphosphate 5-phosphatase 3 | 1-phosphatidyl-1D-myo-inositol 3-phosphates_C11H18O16P2R2 -> 1-phosphatidyl-1D-myo-inositols_C11H17O13PR2 + phosphate_H3O4P | cytosol | 3.1.3.36 | INP53 [YOR109W] | -
Phosphatidylinositol 3-kinase VPS34 | 1-phosphatidyl-1D-myo-inositols_C11H17O13PR2 + ATP_C10H16N5O13P3 -> 1-phosphatidyl-1D-myo-inositol 3-phosphates_C11H18O16P2R2 + ADP_C10H15N5O10P2 | cytosol | 2.7.1.137 | VPS34 [YLR240W] | -
Phosphoinositide phosphatase SAC1 | 1-phosphatidyl-1D-myo-inositol 3-phosphates_C11H18O16P2R2 -> 1-phosphatidyl-1D-myo-inositols_C11H17O13PR2 + phosphate_H3O4P | cytosol | - | SAC1 [YKL212W] | -
Inositol-1,4,5-trisphosphate 5-phosphatase | 1-phosphatidyl-1D-myo-inositol 3,5-bisphosphates_C11H19O19P3R2 -> 1-phosphatidyl-1D-myo-inositol 3-phosphates_C11H18O16P2R2 + phosphate_H3O4P | cytosol | 3.1.3.56 | INP52 [YNL106C] | -
Inositol-1,4,5-trisphosphate 5-phosphatase 3 | 1-phosphatidyl-1D-myo-inositol 3,5-bisphosphates_C11H19O19P3R2 -> 1-phosphatidyl-1D-myo-inositol 3-phosphates_C11H18O16P2R2 + phosphate_H3O4P | cytosol | 3.1.3.36 | INP53 [YOR109W] | -
Phosphoinositide phosphatase SAC1 | 1-phosphatidyl-1D-myo-inositol 3,5-bisphosphates_C11H19O19P3R2 -> 1-phosphatidyl-1D-myo-inositol 3-phosphates_C11H18O16P2R2 + phosphate_H3O4P | cytosol | - | SAC1 [YKL212W] | -
Inositol-1,4,5-trisphosphate 5-phosphatase | 1-phosphatidyl-1D-myo-inositol 4,5-bisphosphates_C11H19O19P3R2 -> 1-phosphatidyl-1D-myo-inositol 4-phosphates_C11H18O16P2R2 + phosphate_H3O4P | cytosol | 3.1.3.56 | INP52 [YNL106C] | -
Inositol-1,4,5-trisphosphate 5-phosphatase 3 | 1-phosphatidyl-1D-myo-inositol 4,5-bisphosphates_C11H19O19P3R2 -> 1-phosphatidyl-1D-myo-inositol 4-phosphates_C11H18O16P2R2 + phosphate_H3O4P | cytosol | 3.1.3.36 | INP53 [YOR109W] | -
Inositol-1,4,5-trisphosphate 5-phosphatase 4 | 1-phosphatidyl-1D-myo-inositol 4,5-bisphosphates_C11H19O19P3R2 -> 1-phosphatidyl-1D-myo-inositol 4-phosphates_C11H18O16P2R2 + phosphate_H3O4P | cytosol | 3.1.3.36 | INP54 [YOL065C] | -
1-phosphatidylinositol-4,5-bisphosphate phosphodiesterase 1 | 1-phosphatidyl-1D-myo-inositol 4,5-bisphosphates_C11H19O19P3R2 -> 1D-myo-inositol 1,4,5-trisphosphate_C6H15O15P3 + diglycerides_C5H6O5R2 | cytosol | 3.1.4.11 | PLC1 [YPL268W] | -
Ethanolamine kinase | ATP_C10H16N5O13P3 + ethanolamine_C2H7NO -> ADP_C10H15N5O10P2 + ethanolamine phosphate_C2H8NO4P | cytosol | 2.7.1.82 | EKI1 [YDR147W] | -
Ethanolamine-phosphate cytidylyltransferase | CTP_C9H16N3O14P3 + ethanolamine phosphate_C2H8NO4P -> CDP-ethanolamine_C11H20N4O11P2 + diphosphate_H4O7P2 | cytosol | 2.7.7.14 | ECT1 [YGR007W] | -
Inositol-3-phosphate synthase | alpha-D-glucose 6-phosphate_C6H13O9P -> 1D-myo-inositol 3-phosphate_C6H13O9P | cytosol | 5.5.1.4 | INO1 [YJL153C] | -
Inositol monophosphatase 1 | 1D-myo-inositol 3-phosphate_C6H13O9P -> myo-inositol_C6H12O6 + phosphate_H3O4P | cytosol | 3.1.3.25 | INM1 [YHR046C] | -
Inositol-pentakisphosphate 2-kinase | 6 ATP_C10H16N5O13P3 + myo-inositol_C6H12O6 -> 6 ADP_C10H15N5O10P2 + myo-inositol hexakisphosphate_C6H18O24P6 | cytosol | 2.7.1.158 | IPK1 [YDR315C] | -
Lipid phosphate phosphatase 1 | diacylglycerol pyrophosphate -> phosphate_H3O4P + phosphatidate_C5H7O8PR2 | cytosol | 3.1.3.- | LPP1 [YDR503C] | -
Diacylglycerol pyrophosphate phosphatase 1 | phosphatidate_C5H7O8PR2 -> diglycerides_C5H6O5R2 + phosphate_H3O4P | cytosol | 3.1.3.- | DPP1 [YDR284C] | -
Probable 1-acyl-sn-glycerol-3-phosphate acyltransferase | acyl-sn-glycerol 3-phosphates_C4H8O7PR + acyl CoAs -> coenzyme A_C21H36N7O16P3S + phosphatidate_C5H7O8PR2 | cytosol | 2.3.1.51 | SLC1 [YDL052C] | -